Organism: Sphingobacterium athyrii. Proteins placed by automatic annotation (unreviewed entries).

Member: UDP-glucose--hexose-1-phosphate uridylyltransferase (EC 2.7.7.12). Genes: DCO56_15505 (A0A363NR96)
  alpha-D-galactose 1-phosphate + UDP-alpha-D-glucose = alpha-D-glucose 1-phosphate + UDP-alpha-D-galactose [RHEA:13989]
Member: UDP-glucose 4-epimerase (EC 5.1.3.2). Genes: galE (DCO56_24395, A0A363NN49)
  UDP-alpha-D-glucose = UDP-alpha-D-galactose [RHEA:22168]

Pathway: galactose metabolism (carbohydrate metabolism) in Sphingobacterium athyrii.
